ORUFI07G06610 targets (part 4 of 7)
Oryza rufipogon, PlantRegMap

Method: promoter scan with the factor's binding motif, no further support

Genes with the motif in their promoter, continued:
ORUFI04G08150, ORUFI03G08770, ORUFI10G08070, ORUFI10G12110, ORUFI09G22150, ORUFI01G20130, ORUFI12G21610, ORUFI05G15510, ORUFI03G21980, ORUFI05G19280, ORUFI10G04180, ORUFI03G21560, ORUFI07G23560, ORUFI09G21820, ORUFI12G07060, ORUFI04G11660, ORUFI08G01250, ORUFI04G22420, ORUFI08G17920, ORUFI01G46710, ORUFI04G30230, ORUFI12G17700, ORUFI02G22020, ORUFI02G03230, ORUFI10G16780,
ORUFI04G12490, ORUFI05G07550, ORUFI09G14400, ORUFI03G27600, ORUFI04G14760, ORUFI08G05340, ORUFI08G17930, EPlORUG00000000632, ORUFI04G18210, ORUFI03G42620, ORUFI03G25260, ORUFI06G11950, ORUFI09G08500, ORUFI10G19040, ORUFI05G11400, ORUFI06G25860, ORUFI05G15200, ORUFI11G03810, ORUFI06G28910, EPlORUG00000002665, ORUFI02G06800, ORUFI06G22430, ORUFI04G23700, ORUFI04G08200, ORUFI11G23820,
ORUFI01G01480, ORUFI03G17630, ORUFI04G03790, ORUFI05G14150, ORUFI05G13900, ORUFI06G09520, ORUFI03G05580, ORUFI03G28660, ORUFI06G17930, ORUFI01G06560, ORUFI04G02820, ORUFI04G11730, ORUFI07G06750, ORUFI01G34140, ORUFI11G02900, ORUFI02G01130, ORUFI09G20790, ORUFI02G26900, ORUFI02G15950, ORUFI01G07180, ORUFI01G22930, ORUFI07G26140, ORUFI05G03420, ORUFI10G03130, ORUFI12G07980,
ORUFI02G04100, ORUFI12G05690, ORUFI02G15830, ORUFI03G10750, ORUFI01G36490, ORUFI05G03770, EPlORUG00000002947, ORUFI10G18990, ORUFI02G36970, ORUFI05G26600, ORUFI12G08380, EPlORUG00000000645, ORUFI11G05560, ORUFI08G02020, ORUFI11G08580, ORUFI07G00420, ORUFI03G34130, ORUFI03G00010, ORUFI01G09840, ORUFI04G00020, ORUFI05G05720, ORUFI03G35220, ORUFI07G11210, ORUFI08G11080, ORUFI11G22290,
ORUFI04G17540, ORUFI06G27080, ORUFI06G24250, ORUFI04G04470, ORUFI08G12500, ORUFI01G13080, ORUFI05G21510, ORUFI07G10200, ORUFI04G01250, ORUFI02G31010, ORUFI01G30370, ORUFI11G25260, ORUFI04G03780, ORUFI07G19800, ORUFI10G00120, ORUFI08G07790, ORUFI08G02510, ORUFI08G16790, ORUFI08G08040, ORUFI12G09850, ORUFI12G21780, ORUFI01G35460, ORUFI07G25560, ORUFI12G14440, ORUFI02G22240,
ORUFI03G36750, ORUFI11G24670, ORUFI03G10060, ORUFI01G41600, ORUFI06G23140, ORUFI05G26370, ORUFI01G02900, ORUFI01G19570, ORUFI01G17340, ORUFI07G23720, ORUFI09G01880, ORUFI06G05970, ORUFI04G24970, ORUFI02G11150, ORUFI04G14320, ORUFI11G03070, ORUFI09G03700, ORUFI04G22220, ORUFI01G49180, ORUFI05G06720, ORUFI05G14080, ORUFI07G05950, ORUFI06G25730, ORUFI10G05670, ORUFI02G14180,
ORUFI08G06540, ORUFI12G18080, ORUFI07G07530, ORUFI01G10600, ORUFI04G28530, ORUFI09G08110, ORUFI10G11560, ORUFI05G15700, ORUFI10G14590, ORUFI01G11850, ORUFI01G09960, ORUFI08G17190, ORUFI12G00760, ORUFI06G06710, ORUFI06G03660, EPlORUG00000000711, ORUFI02G04730, ORUFI10G02140, ORUFI10G11190, ORUFI03G26070, ORUFI05G30290, ORUFI05G23590, ORUFI04G02230, ORUFI01G07680, ORUFI06G15630,
ORUFI02G00130, ORUFI01G28330, ORUFI03G08590, ORUFI02G17910, ORUFI03G12510, ORUFI07G20830, ORUFI11G23080, ORUFI01G25580, ORUFI12G08690, ORUFI05G05810, ORUFI06G04880, ORUFI03G07080, ORUFI09G16270, ORUFI11G21160, ORUFI03G25370, ORUFI05G20830, ORUFI07G26790, ORUFI07G01480, ORUFI11G07430, ORUFI05G01910, ORUFI02G07670, ORUFI01G43560, ORUFI01G00390, ORUFI09G12260, ORUFI03G34470,
ORUFI01G30110, ORUFI02G34320, ORUFI12G14970, ORUFI06G28660, ORUFI11G09000, ORUFI04G22610, ORUFI07G10210, ORUFI11G15160, EPlORUG00000002436, ORUFI02G33760, ORUFI01G37510, ORUFI01G06530, ORUFI01G06390, ORUFI04G24430, ORUFI12G01800, ORUFI06G29870, ORUFI02G04200, ORUFI02G19050, ORUFI01G41880, ORUFI01G45890, ORUFI06G08060, ORUFI01G26560, EPlORUG00000001562, ORUFI05G14620, ORUFI03G12470,
ORUFI06G06080, ORUFI12G08470, ORUFI01G11230, ORUFI01G47430, ORUFI06G09780, ORUFI12G04260, ORUFI12G01130, ORUFI02G16330, ORUFI02G31820, ORUFI05G16410, ORUFI01G15540, ORUFI12G17750, ORUFI10G12300, ORUFI12G14880, ORUFI04G00120, ORUFI01G21940, ORUFI01G08210, ORUFI05G01080, ORUFI02G21350, ORUFI04G28170, ORUFI08G05450, ORUFI07G22880, ORUFI12G04470, ORUFI12G08200, ORUFI07G06860,
ORUFI01G23320, ORUFI08G02930, ORUFI10G19190, ORUFI10G13310, ORUFI08G20370, ORUFI01G12570, ORUFI06G01320, ORUFI10G04990, ORUFI06G15670, ORUFI01G00210, ORUFI03G07950, ORUFI09G03290, ORUFI05G08520, ORUFI07G17100, ORUFI07G10070, ORUFI09G07910, ORUFI07G16960, ORUFI04G08980, ORUFI12G16190, ORUFI02G25490, ORUFI09G17230, ORUFI03G03170, ORUFI10G19370, ORUFI03G21540, ORUFI07G26540,
ORUFI01G48710, ORUFI11G18520, ORUFI06G08090, ORUFI04G15620, ORUFI10G08710, ORUFI07G21490, ORUFI12G11800, ORUFI06G01790, ORUFI07G23630, ORUFI03G32380, ORUFI04G32480, ORUFI08G09610, ORUFI05G06380, ORUFI02G30470, ORUFI12G18420, ORUFI10G03030, ORUFI06G20270, ORUFI11G24460, ORUFI03G19560, ORUFI05G20390, ORUFI02G32280, ORUFI05G22350, ORUFI02G12530, ORUFI07G18300, ORUFI08G01200,
ORUFI03G16680, ORUFI06G23980, ORUFI08G11910, ORUFI06G01510, ORUFI01G33520, ORUFI02G22220, ORUFI03G23340, ORUFI01G12270, ORUFI04G26170, ORUFI02G18270, ORUFI11G15350, ORUFI08G25190, ORUFI06G02380, ORUFI09G04750, ORUFI05G23250, ORUFI01G32360, ORUFI03G08470, ORUFI12G19520, ORUFI12G17290, ORUFI05G01220, ORUFI05G07270, ORUFI07G20250, ORUFI05G00390, ORUFI01G30660, ORUFI07G10970,
ORUFI03G25960, ORUFI05G19290, ORUFI03G34190, EPlORUG00000002877, ORUFI06G20070, ORUFI04G28340, ORUFI02G15200, ORUFI08G16970, ORUFI02G18180, ORUFI06G01970, ORUFI01G31100, ORUFI10G16450, ORUFI03G27500, ORUFI03G40610, ORUFI08G05390, ORUFI05G14350, ORUFI04G32090, ORUFI08G11670, ORUFI05G07370, ORUFI02G06380, ORUFI02G19130, ORUFI11G12540, ORUFI02G11530, ORUFI04G25680, ORUFI04G11200,
ORUFI08G03710, ORUFI05G29830, ORUFI09G20750, ORUFI01G07500, ORUFI12G20770, ORUFI05G04960, ORUFI02G25260, ORUFI07G02130, ORUFI05G00650, ORUFI05G24290, ORUFI05G29330, ORUFI12G06060, ORUFI07G28390, ORUFI07G24550, ORUFI05G13760, ORUFI11G25110, ORUFI05G05360, ORUFI12G16240, ORUFI04G22140, ORUFI05G27430, ORUFI02G32960, ORUFI04G14980, ORUFI05G27990, ORUFI06G01330, ORUFI08G22250,
ORUFI01G43270, ORUFI08G22350, ORUFI01G37110, ORUFI05G18200, ORUFI04G31760, ORUFI01G46580, ORUFI03G31080, ORUFI11G00500, ORUFI03G20780, ORUFI09G10080, ORUFI06G00480, ORUFI02G01730, ORUFI10G04740, ORUFI07G27950, ORUFI12G07230, ORUFI01G29800, ORUFI01G38750, ORUFI01G06470, ORUFI12G03810, ORUFI04G14770, ORUFI01G08260, ORUFI01G33890, ORUFI07G07560, ORUFI05G21590, ORUFI12G01120,
ORUFI04G25700, ORUFI02G33680, ORUFI03G38290, ORUFI04G03410, ORUFI05G23180, ORUFI07G25160, ORUFI06G29260, ORUFI01G25350, ORUFI04G19920, ORUFI03G37520, ORUFI07G21440, ORUFI03G07480, ORUFI07G10360, ORUFI03G01760, ORUFI10G15800, ORUFI05G08210, ORUFI01G31940, ORUFI12G02260, ORUFI02G09970, ORUFI03G14800, ORUFI01G06250, ORUFI04G12990, ORUFI03G37320, ORUFI07G10170, ORUFI02G32360,
ORUFI05G26490, ORUFI08G18460, ORUFI08G16310, ORUFI05G03810, ORUFI10G06550, ORUFI10G17000, ORUFI12G13900, ORUFI05G19430, ORUFI01G11680, ORUFI05G27730, ORUFI06G04170, ORUFI05G28010, ORUFI05G22040, ORUFI09G15510, ORUFI10G20970, ORUFI07G25250, ORUFI02G10070, ORUFI12G15020, ORUFI01G35730, ORUFI03G38280, ORUFI07G23060, ORUFI03G23770, ORUFI08G05000, ORUFI06G05320, ORUFI04G21620,
ORUFI06G11500, EPlORUG00000001089, ORUFI04G05090, ORUFI10G11100, ORUFI03G04600, ORUFI12G20970, ORUFI09G05090, ORUFI08G07260, ORUFI03G37720, ORUFI11G07040, ORUFI01G40090, ORUFI01G34260, ORUFI08G23090, ORUFI05G09290, ORUFI07G17900, ORUFI01G38000, ORUFI02G18670, ORUFI12G18820, ORUFI05G02000, ORUFI04G24160, ORUFI03G27660, ORUFI10G07910, ORUFI03G18930, ORUFI03G07520, ORUFI08G17690,
ORUFI01G27240, ORUFI06G04120, ORUFI03G02970, ORUFI01G05680, ORUFI01G48060, ORUFI03G16540, ORUFI06G23780, ORUFI01G48740, ORUFI05G21070, ORUFI08G26520, ORUFI01G39450, ORUFI09G18900, ORUFI02G12280, ORUFI01G03010, ORUFI08G00910, ORUFI06G22360, ORUFI09G09320, ORUFI06G25600, ORUFI09G13970, ORUFI12G17360, ORUFI01G12830, ORUFI04G28160, ORUFI01G30060, ORUFI08G19120, ORUFI01G13820,
ORUFI09G19330, ORUFI06G06730, ORUFI04G29650, ORUFI06G22640, ORUFI06G14060, ORUFI01G12970, ORUFI07G06560, ORUFI03G39350, ORUFI06G06780, ORUFI01G23350, ORUFI12G05080, ORUFI03G41120, ORUFI01G23240, ORUFI02G34020, ORUFI02G12650, ORUFI04G03310, ORUFI07G28220, ORUFI01G14330, ORUFI11G05170, ORUFI10G04480, ORUFI11G17070, ORUFI03G39230, ORUFI05G28330, ORUFI05G03130, ORUFI08G18540,
ORUFI02G28980, ORUFI03G10910, ORUFI05G25340, ORUFI04G16880, ORUFI09G21440, ORUFI03G25170, ORUFI08G24300, ORUFI02G35620, ORUFI11G03130, ORUFI06G19800, ORUFI04G14690, ORUFI01G12420, ORUFI01G31350, ORUFI05G17840, ORUFI11G03170, ORUFI07G25500, ORUFI04G09590, ORUFI11G19500, ORUFI01G18610, ORUFI12G06640, ORUFI02G24400, ORUFI09G06400, ORUFI09G01270, ORUFI09G17250, ORUFI03G39650,
ORUFI09G18330, ORUFI06G20090, ORUFI04G02190, ORUFI07G24910, ORUFI11G20890, ORUFI04G17160, ORUFI03G09990, ORUFI02G34590, ORUFI09G10290, ORUFI03G38110, ORUFI05G18740, ORUFI10G10480, ORUFI06G26560, ORUFI09G16860, ORUFI05G20310, ORUFI07G11080, ORUFI10G13990, ORUFI08G16690, ORUFI01G02640, ORUFI02G14940, ORUFI05G27650, ORUFI09G19640, ORUFI02G03380, ORUFI02G21480, ORUFI02G38840,
ORUFI04G18100, ORUFI12G22270, ORUFI06G27250, ORUFI04G21930, ORUFI04G16560, ORUFI06G13970, ORUFI02G24610, ORUFI03G18290, ORUFI06G20470, ORUFI02G04780, ORUFI05G00610, ORUFI05G17010, ORUFI01G40520, ORUFI10G02010, ORUFI11G14180, ORUFI01G07050, ORUFI10G04100, ORUFI12G18460, ORUFI08G23690, ORUFI07G21290, EPlORUG00000002317, ORUFI12G00360, ORUFI08G16660, ORUFI03G38860, ORUFI01G48840,
ORUFI11G02840, ORUFI03G13810, ORUFI04G12740, ORUFI12G06620, ORUFI03G42570, ORUFI02G16500, ORUFI07G22370, ORUFI03G34940, ORUFI01G19600, ORUFI09G19690, ORUFI05G01600, ORUFI05G27340, ORUFI08G23970, ORUFI09G07410, ORUFI04G31550, ORUFI08G13280, ORUFI03G37600, ORUFI06G05610, ORUFI02G36200, ORUFI05G29680, ORUFI04G16620, ORUFI11G06750, ORUFI10G02340, ORUFI03G42440, ORUFI05G21410,
ORUFI10G10620, ORUFI01G21410, EPlORUG00000002558, ORUFI03G08760, ORUFI01G02980, ORUFI08G17280, ORUFI06G16970, ORUFI05G04490, ORUFI07G15100, ORUFI08G13950, ORUFI06G08340, ORUFI06G00560, ORUFI01G09600, ORUFI09G01140, ORUFI03G40390, ORUFI11G23290, ORUFI01G38040, ORUFI07G08060, ORUFI09G13640, ORUFI12G11710, ORUFI05G01940, ORUFI02G19980, ORUFI02G22090, ORUFI01G28340, ORUFI01G26450,
ORUFI04G15440, ORUFI03G12680, EPlORUG00000002664, ORUFI11G08060, ORUFI08G17030, ORUFI06G19600, ORUFI10G11490, ORUFI01G28410, ORUFI05G12680, ORUFI04G15230, ORUFI09G04310, ORUFI01G13950, ORUFI09G19250, ORUFI02G27920, ORUFI02G26570, ORUFI07G13540, ORUFI11G22590, ORUFI02G22230, ORUFI04G07480, ORUFI12G20090, ORUFI01G27980, ORUFI02G09700, ORUFI07G05230, ORUFI01G09480, ORUFI05G15820,
ORUFI05G01110, ORUFI02G33420, ORUFI07G26170, ORUFI05G14860, ORUFI10G08260, ORUFI04G19700, ORUFI10G20660, ORUFI10G20480, ORUFI05G12730, ORUFI02G35030, ORUFI02G09430, ORUFI01G41530, ORUFI04G03720, ORUFI03G17970, ORUFI09G15050, ORUFI01G44650, ORUFI12G08560, ORUFI05G17420, ORUFI11G06000, ORUFI01G23930, ORUFI04G22480, ORUFI09G15870, ORUFI07G21190, ORUFI11G13050, ORUFI06G29510,
ORUFI11G03870, ORUFI12G05120, ORUFI08G09900, ORUFI06G29190, ORUFI03G07590, ORUFI12G19430, ORUFI06G16820, ORUFI05G01470, ORUFI02G21900, ORUFI01G09430, ORUFI02G39190, EPlORUG00000000813, ORUFI04G20780, ORUFI10G15950, ORUFI04G03320, ORUFI05G18750, ORUFI01G44380, ORUFI05G20720, ORUFI05G27560, ORUFI05G12660, ORUFI02G36630, ORUFI01G11990, ORUFI09G12590, ORUFI04G29680, ORUFI06G18710,
ORUFI02G14720, ORUFI10G09220, ORUFI07G22950, ORUFI03G07210, ORUFI02G39380, ORUFI04G28770, ORUFI06G00980, ORUFI02G10450, ORUFI08G23210, ORUFI10G06640, ORUFI01G41660, ORUFI10G12730, ORUFI06G27090, ORUFI09G13850, ORUFI01G32940, ORUFI10G20100, ORUFI03G27080, ORUFI10G08760, ORUFI09G19270, ORUFI06G21190, ORUFI07G23700, ORUFI02G30990, ORUFI03G31000, ORUFI07G00650, ORUFI09G10670,
ORUFI01G05140, ORUFI10G02530, ORUFI01G08730, ORUFI06G23890, ORUFI12G06970, ORUFI12G10250, ORUFI03G17080, ORUFI01G22040, ORUFI08G01080, EPlORUG00000003156, ORUFI01G25870, ORUFI02G12780, ORUFI06G11720, ORUFI08G25260, ORUFI01G26720, ORUFI12G01390, ORUFI08G02430, ORUFI03G24790, ORUFI06G10930, ORUFI07G10950, ORUFI03G05000, ORUFI12G04690, ORUFI05G26510, ORUFI09G19920, ORUFI11G23130,
ORUFI01G34520, ORUFI06G12550, ORUFI08G20870, ORUFI09G03440, ORUFI01G40360, ORUFI12G21090, ORUFI01G40820, ORUFI02G20340, ORUFI02G38550, ORUFI02G37180, ORUFI12G18000, ORUFI11G21640, ORUFI06G21860, ORUFI03G11770, ORUFI11G09720, ORUFI11G14590, ORUFI11G25460, ORUFI02G10140, ORUFI08G17550, ORUFI04G00860, ORUFI02G32370, ORUFI07G24430, ORUFI05G24350, ORUFI11G04950, ORUFI10G14700,
ORUFI07G14530, ORUFI04G00690, ORUFI11G06400, ORUFI05G22010, ORUFI04G03230, ORUFI01G06060, ORUFI05G20640, ORUFI02G15410, ORUFI01G44090, ORUFI10G12650, ORUFI03G32710, ORUFI11G11640, ORUFI02G38560, ORUFI06G09090, ORUFI03G30120, ORUFI02G35140, ORUFI08G19000, ORUFI07G16770, ORUFI04G09750, ORUFI01G28180, ORUFI09G03740, ORUFI12G22650, ORUFI10G16590, ORUFI07G18460, ORUFI04G10870,
ORUFI03G41150, ORUFI06G24520, ORUFI02G29160, ORUFI06G22470, ORUFI08G09600, ORUFI02G29960, ORUFI01G46660, ORUFI12G07930, ORUFI08G12280, ORUFI12G07010, ORUFI02G31400, ORUFI12G19170, ORUFI08G16080, ORUFI02G05370, ORUFI08G14580, ORUFI04G16470, ORUFI01G25770, ORUFI01G37450, ORUFI03G19040, ORUFI10G08440, ORUFI07G17430, ORUFI09G15580, ORUFI07G23250, ORUFI07G15580, ORUFI02G04710,
ORUFI03G26980, ORUFI08G23420, ORUFI12G09060, ORUFI05G04090, ORUFI01G20590, ORUFI05G13160, ORUFI03G21740, ORUFI02G24180, ORUFI09G09820, ORUFI04G17990, ORUFI04G10830, ORUFI01G43930, ORUFI08G16430, ORUFI10G00340, ORUFI12G18480, ORUFI09G19470, ORUFI12G18220, ORUFI11G07380, ORUFI02G01740, ORUFI02G22120, ORUFI06G25320, ORUFI04G11850, ORUFI02G12110, ORUFI11G06830, ORUFI08G17830,
ORUFI06G15230, ORUFI01G24340, ORUFI08G21850, ORUFI08G21700, ORUFI12G14570, ORUFI11G21560, ORUFI03G04120, ORUFI11G12300, ORUFI11G19890, ORUFI05G20430, ORUFI05G23230, ORUFI04G23910, ORUFI02G20290, ORUFI06G15560, ORUFI09G14940, ORUFI02G21810, ORUFI05G18310, ORUFI05G00780, ORUFI08G00780, ORUFI06G30230, ORUFI08G01810, ORUFI02G39470, ORUFI02G08070, ORUFI06G27360, ORUFI10G17590,
ORUFI08G03390, EPlORUG00000002774, ORUFI04G13750, ORUFI11G20450, ORUFI01G06440, ORUFI12G21630, ORUFI04G08290, ORUFI05G17360, EPlORUG00000002636, ORUFI04G25210, ORUFI12G21800, ORUFI04G30010, ORUFI04G01680, ORUFI10G15520, ORUFI03G21410, ORUFI12G02340, ORUFI01G24050, ORUFI03G24120, ORUFI01G45720, ORUFI04G28760, ORUFI02G05210, ORUFI01G39790, ORUFI08G13830, ORUFI01G42270, ORUFI03G43510,
ORUFI05G15850, ORUFI02G08710, ORUFI04G12930, ORUFI08G02940, ORUFI05G25330, ORUFI04G19690, ORUFI02G22030, ORUFI05G10920, ORUFI03G24740, ORUFI09G06920, ORUFI12G04110, ORUFI06G15300, ORUFI07G09740, ORUFI07G16140, EPlORUG00000000180, ORUFI12G11410, ORUFI04G30220, ORUFI04G09380, ORUFI10G15140, ORUFI02G30410, ORUFI01G49150, ORUFI01G09710, ORUFI12G14550, ORUFI01G23960, ORUFI01G15990,
ORUFI10G11920, ORUFI09G06090, ORUFI05G09160, ORUFI11G04660, ORUFI07G25060, ORUFI01G27960, ORUFI03G40630, ORUFI02G03150, ORUFI01G04140, ORUFI09G09430, ORUFI06G11380, ORUFI03G24320, ORUFI09G04260, ORUFI06G03290, ORUFI06G14430, ORUFI04G07600, ORUFI05G17310, ORUFI10G07100, ORUFI05G01140, ORUFI07G01370, ORUFI03G41060, ORUFI03G24450, ORUFI12G19930, ORUFI11G24360, ORUFI04G19290,
ORUFI07G23980, ORUFI05G23350, ORUFI09G04370, ORUFI12G16510, EPlORUG00000002337, ORUFI11G22080, ORUFI06G23500, ORUFI08G24520, ORUFI03G38520, ORUFI08G03010, ORUFI11G15760, ORUFI05G10460, ORUFI08G15300, ORUFI07G11200, ORUFI10G11640, ORUFI03G06700, ORUFI02G21540, ORUFI10G09780, ORUFI01G40350, ORUFI01G35400, ORUFI12G16590, ORUFI03G04640, ORUFI01G11920, ORUFI11G23630, ORUFI06G25640,
ORUFI01G03270, ORUFI05G00330, ORUFI09G14680, ORUFI11G17770, ORUFI02G13250, ORUFI04G11830, ORUFI01G42300, ORUFI10G09610, ORUFI10G16420, ORUFI03G38810, ORUFI01G07740, ORUFI06G10460, ORUFI02G21740, ORUFI04G03430, ORUFI02G28590, ORUFI01G13470, ORUFI11G03990, ORUFI05G01390, ORUFI12G03120, ORUFI04G27810, ORUFI05G11000, ORUFI08G17140, ORUFI11G05880, ORUFI06G22420, ORUFI02G31970,
ORUFI11G18010, ORUFI01G22230, ORUFI05G13500, ORUFI08G03980, ORUFI01G05610, ORUFI09G19010, ORUFI05G19000, EPlORUG00000003110, ORUFI01G44930, ORUFI11G17530, ORUFI02G08940, ORUFI07G03010, ORUFI12G06370, ORUFI03G42150, EPlORUG00000001176, ORUFI12G10780, ORUFI02G13030, ORUFI10G08270, ORUFI05G06050, ORUFI11G12380, ORUFI05G00020, ORUFI01G10300, ORUFI01G00440, ORUFI02G06150, ORUFI08G09740,
ORUFI04G15110, ORUFI02G33520, ORUFI05G06920, ORUFI01G40040, EPlORUG00000000152, ORUFI07G09580, ORUFI03G10070, ORUFI01G42520, ORUFI10G06170, ORUFI07G05980, ORUFI09G15520, ORUFI08G04030, ORUFI12G19800, ORUFI09G19850, EPlORUG00000003213, ORUFI02G23630, ORUFI02G27890, ORUFI01G03080, ORUFI10G09520, ORUFI01G38900, ORUFI05G22540, ORUFI06G25060, ORUFI03G39380, ORUFI06G18460, ORUFI06G25460,
ORUFI04G14780, ORUFI12G18060, ORUFI06G01480, ORUFI05G24000, ORUFI06G10410, ORUFI10G17300, ORUFI09G00220, ORUFI01G46840, ORUFI01G25840, ORUFI02G37880, ORUFI11G14280, ORUFI05G30310, ORUFI08G20670, ORUFI03G33590, ORUFI12G19960, ORUFI03G34070, ORUFI10G07090, ORUFI03G06380, ORUFI01G09170, ORUFI06G02680, ORUFI08G26370, ORUFI07G03100, ORUFI04G15320, ORUFI02G00210, ORUFI01G09680,
ORUFI10G15360, ORUFI12G00130, ORUFI10G04030, ORUFI06G08760, ORUFI04G16300, ORUFI01G22410, ORUFI05G05500, ORUFI12G17250, ORUFI02G39580, ORUFI02G34810, ORUFI12G09030, ORUFI02G09520, ORUFI07G05210, ORUFI11G09060, ORUFI05G24360, ORUFI06G20700, ORUFI08G06070, ORUFI01G29360, ORUFI08G13340, ORUFI01G45240, ORUFI05G29230, ORUFI01G12620, ORUFI11G13960, ORUFI08G09810, ORUFI05G26850,
ORUFI02G12030, ORUFI02G12240, ORUFI06G05990, ORUFI07G11740, ORUFI02G26060, ORUFI10G20240, ORUFI06G07440, ORUFI07G08460, ORUFI05G19230, ORUFI07G25280, ORUFI06G07610, ORUFI03G13530, ORUFI08G04460, ORUFI12G14560, ORUFI12G21600, ORUFI08G15470, ORUFI05G13610, ORUFI06G28390, ORUFI08G17570, ORUFI04G01080, ORUFI06G27210, ORUFI05G16880, ORUFI08G00700, ORUFI08G05220, ORUFI01G05790,
ORUFI12G09860, ORUFI08G21560, ORUFI12G07140, ORUFI06G27800, ORUFI12G19260, ORUFI02G01880, ORUFI02G34070, ORUFI08G22220, ORUFI05G05430, ORUFI03G39290, ORUFI01G20480, ORUFI10G09430, ORUFI08G18600, ORUFI04G26770, ORUFI08G01010, ORUFI08G24270, ORUFI01G43950, ORUFI03G11990, ORUFI06G22480, ORUFI08G14440, ORUFI07G28080, ORUFI07G26150, ORUFI03G06530, ORUFI11G23910, ORUFI08G08290,
ORUFI07G16870, ORUFI11G06010, ORUFI01G45450, ORUFI03G37060, ORUFI09G11720, ORUFI02G09770, ORUFI12G05880, ORUFI10G13740, ORUFI02G25230, ORUFI09G06050, ORUFI08G12040, ORUFI05G25050, ORUFI05G15040, ORUFI01G48730, ORUFI02G02510, ORUFI07G27610, ORUFI09G01480, ORUFI03G19230, ORUFI04G27010, ORUFI12G08710, ORUFI06G14560, ORUFI09G03010, ORUFI02G34250, ORUFI06G10300, ORUFI11G00040,
ORUFI01G34870, ORUFI01G08560, ORUFI06G07380, ORUFI02G35740, ORUFI01G19430, ORUFI08G20860, ORUFI02G40210, ORUFI10G20950, ORUFI05G26710, ORUFI08G10260, ORUFI07G22920, ORUFI05G29720, ORUFI01G46290, ORUFI01G05210, ORUFI05G24050, ORUFI03G38020, ORUFI06G19120, ORUFI08G19320, ORUFI07G28090, ORUFI06G19860, ORUFI03G03640, ORUFI02G30340, ORUFI05G04220, ORUFI09G18410, ORUFI01G41650,
ORUFI09G10360, ORUFI03G03420, ORUFI11G17140, ORUFI05G07840, ORUFI08G06020, ORUFI03G17580, ORUFI05G01820, ORUFI11G22350, ORUFI03G04280, ORUFI01G13680, ORUFI02G06440, ORUFI03G19540, ORUFI05G10090, ORUFI08G16710, ORUFI01G25180, ORUFI03G07680, ORUFI10G06840, ORUFI04G32110, ORUFI05G20570, ORUFI02G37530, ORUFI02G01720, ORUFI04G22690, ORUFI11G04410, ORUFI02G06820, ORUFI09G00670,
ORUFI02G12140, ORUFI12G09040, ORUFI05G27900, ORUFI07G07770, ORUFI06G19780, ORUFI08G14590, ORUFI08G14250, ORUFI02G16390, ORUFI12G14180, ORUFI01G33420, ORUFI01G28530, ORUFI03G42730, ORUFI06G30160, ORUFI12G10280, ORUFI03G23920, ORUFI01G47580, ORUFI12G10840, ORUFI11G01570, ORUFI10G14140, ORUFI06G08560, ORUFI06G24370, ORUFI11G17520, ORUFI07G09970, ORUFI06G08250, ORUFI06G09600,
ORUFI06G13520, ORUFI12G18920, ORUFI03G38370, ORUFI03G14630, ORUFI07G22270, ORUFI04G31250, ORUFI04G31100, ORUFI08G18060, ORUFI07G02280, ORUFI08G04610, ORUFI10G07790, ORUFI01G11760, ORUFI01G29300, ORUFI05G15500, ORUFI05G29420, ORUFI06G28090, ORUFI04G16490, ORUFI03G04550, ORUFI02G08560, ORUFI03G38980, ORUFI03G00050, ORUFI12G03890, ORUFI12G16210, ORUFI06G05560, ORUFI12G02840,
EPlORUG00000001066, ORUFI08G04540, ORUFI11G19230, ORUFI03G21400, ORUFI02G21580, ORUFI11G00570, ORUFI03G19000, ORUFI05G24450, ORUFI08G02770, ORUFI09G02850, ORUFI04G22740, ORUFI01G17700, ORUFI09G08730, ORUFI03G04270, ORUFI09G13090, ORUFI01G11100, ORUFI07G11390, ORUFI08G23040, ORUFI01G05320, ORUFI03G06660, ORUFI02G15040, ORUFI06G08370, ORUFI02G32830, ORUFI09G16550, ORUFI01G01490,
ORUFI01G01010, ORUFI02G21390, ORUFI12G22350, ORUFI04G30740, ORUFI09G04220, ORUFI03G14910, ORUFI05G07830, ORUFI12G03430, ORUFI04G04710, ORUFI01G21470, ORUFI10G15180, ORUFI01G38300, ORUFI12G14390, ORUFI07G17810, ORUFI01G23780, ORUFI06G11270, ORUFI03G37270, ORUFI02G19230, ORUFI06G27150, ORUFI02G23790, ORUFI07G12910, ORUFI01G06890, ORUFI03G10150, ORUFI02G19840, ORUFI04G20300,
ORUFI07G22580, ORUFI04G22150, ORUFI03G26860, ORUFI07G12060, ORUFI09G21640, ORUFI03G18780, ORUFI07G19300, ORUFI01G41340, ORUFI09G12300, ORUFI12G08760, ORUFI03G19390, ORUFI04G12010, ORUFI10G09260, ORUFI03G26330, ORUFI01G07560, ORUFI02G18550, ORUFI07G22340, ORUFI09G17150, ORUFI11G05940, ORUFI07G13900, ORUFI10G10160, ORUFI11G25480, ORUFI11G22050, ORUFI02G01680, ORUFI03G40910,
ORUFI11G19250, ORUFI08G25110, ORUFI01G35910, ORUFI02G09600, ORUFI01G39780, ORUFI03G12070, ORUFI06G11630, ORUFI03G27780, ORUFI01G10510, ORUFI07G15060, ORUFI04G00920, ORUFI02G23730, ORUFI05G01810, ORUFI11G16620, ORUFI11G08120, ORUFI01G03020, ORUFI05G08500, ORUFI11G11050, ORUFI06G28320, ORUFI06G12190, ORUFI06G07600, EPlORUG00000003098, ORUFI11G13840, ORUFI06G21400, ORUFI11G00680,
ORUFI10G11620, ORUFI08G14540, ORUFI09G08810, ORUFI09G20040, ORUFI02G18360, ORUFI04G29990, ORUFI11G24630, ORUFI09G09760, ORUFI11G17060, ORUFI05G14560, ORUFI03G07830, ORUFI08G26400, ORUFI02G31180, ORUFI03G30290, ORUFI03G42780, ORUFI06G28790, ORUFI08G03480, ORUFI08G10590, ORUFI07G11670, ORUFI04G09900, ORUFI01G41480, ORUFI07G15210, ORUFI07G18370, ORUFI09G17380, ORUFI07G26390,
ORUFI12G10460, ORUFI05G27330, ORUFI03G12310, ORUFI08G11300, ORUFI12G17130, ORUFI04G19590, ORUFI09G10120, ORUFI05G12240, ORUFI06G18390, ORUFI04G28620, ORUFI12G16740, ORUFI07G01650, ORUFI04G14840, ORUFI07G09750, ORUFI02G06050, ORUFI02G33920, ORUFI11G08630, ORUFI01G13750, ORUFI08G13660, ORUFI01G26630, ORUFI09G09520, ORUFI05G28000, ORUFI11G03270, ORUFI06G29660, ORUFI07G03780,
ORUFI06G11790, ORUFI03G03060, ORUFI07G20770, ORUFI02G22210, ORUFI03G13340, ORUFI12G14420, ORUFI12G21110, ORUFI01G22980, ORUFI01G42600, ORUFI04G32470, ORUFI02G20450, ORUFI07G00930, ORUFI05G18960, ORUFI06G01250, ORUFI11G09190, ORUFI05G10250, ORUFI04G17130, ORUFI12G18910, ORUFI03G07500, ORUFI05G26810, ORUFI02G19730, ORUFI02G38010, ORUFI06G18420, ORUFI03G10400, ORUFI04G27860,
ORUFI02G22530, ORUFI05G23970, ORUFI08G05180, ORUFI08G19430, EPlORUG00000000506, ORUFI11G03560, ORUFI03G00770, ORUFI01G18860, ORUFI01G46720, ORUFI11G02630, ORUFI07G23920, ORUFI02G18630, ORUFI05G06850, ORUFI04G25760, ORUFI11G04200, ORUFI01G14950, ORUFI01G23460, ORUFI02G26020, ORUFI11G00100, ORUFI01G09590, ORUFI12G14230, ORUFI08G21570, ORUFI07G07300, ORUFI03G18040, ORUFI03G42420,
ORUFI02G21430, ORUFI02G35970, ORUFI08G11930, ORUFI04G29240, ORUFI04G25390, ORUFI02G35800, ORUFI12G20560, ORUFI05G21890, ORUFI03G28450, ORUFI08G00420, ORUFI01G45900, ORUFI03G33710, ORUFI06G28770, ORUFI12G02490, ORUFI11G09040, EPlORUG00000002434, ORUFI10G05920, ORUFI09G16530, ORUFI06G12030, ORUFI04G13960, ORUFI05G03870, ORUFI11G14600, ORUFI12G19980, ORUFI07G10260, ORUFI02G27450,
ORUFI02G04320, ORUFI09G01660, ORUFI05G15610, ORUFI02G25840, ORUFI10G10210, ORUFI01G30720, ORUFI12G20300, ORUFI02G21720, ORUFI03G41650, ORUFI07G00980, ORUFI11G03630, ORUFI12G20080, ORUFI03G18940, ORUFI05G10340, ORUFI01G37460, ORUFI06G21080, ORUFI05G05080, ORUFI03G11220, ORUFI04G15590, ORUFI10G15880, ORUFI12G12150, ORUFI09G09470, ORUFI03G32880, ORUFI04G30490, ORUFI07G12340,
ORUFI06G03240, ORUFI11G09600, ORUFI01G19650, EPlORUG00000000109, ORUFI05G06810, ORUFI08G21060, ORUFI07G09220, ORUFI02G33640, ORUFI11G16970, ORUFI12G15690, ORUFI08G08960, ORUFI02G23010, ORUFI12G07540, ORUFI06G02990, ORUFI01G06230, ORUFI01G01650, ORUFI05G24540, ORUFI06G13510, ORUFI03G12980, ORUFI02G14390, ORUFI06G08040, ORUFI03G25270, ORUFI07G08690, ORUFI08G07280, ORUFI03G07600,
ORUFI10G00220, ORUFI03G11120, ORUFI01G05190, ORUFI05G27210, ORUFI06G26550, ORUFI08G04270, ORUFI07G27310, ORUFI06G20140, ORUFI07G10150, ORUFI07G28070, ORUFI06G18580, ORUFI11G25220, ORUFI01G34750, ORUFI08G02530, ORUFI04G15430, ORUFI01G29730, ORUFI11G08320, ORUFI11G04000, ORUFI10G06790, ORUFI09G08510, ORUFI07G10570, ORUFI01G06870, ORUFI11G06770, ORUFI04G32520, ORUFI08G17670,
ORUFI11G11790, ORUFI04G30670, ORUFI09G15710, ORUFI03G09150, ORUFI08G06550, ORUFI02G16520, ORUFI07G22220, ORUFI06G14600, ORUFI09G15610, ORUFI05G13510, ORUFI02G06690, ORUFI09G05330, ORUFI03G25210, ORUFI10G12900, ORUFI12G04880, ORUFI04G03610, ORUFI11G14260, ORUFI01G38920, ORUFI05G26160, ORUFI12G05200, ORUFI08G04470, ORUFI09G00970, ORUFI09G16780, ORUFI06G19150, ORUFI05G16070,
ORUFI09G13380, ORUFI07G27720, ORUFI03G19700, ORUFI11G22090, ORUFI08G11090, ORUFI10G18620, ORUFI11G18830, ORUFI03G03660, ORUFI01G05580, ORUFI06G06820, ORUFI09G04240, ORUFI01G00650, ORUFI05G21790, ORUFI05G16930, ORUFI04G16580, ORUFI08G09920, ORUFI12G10400, ORUFI01G01560, ORUFI01G24890, ORUFI12G03820, ORUFI07G06700, ORUFI06G22190, ORUFI05G17100, ORUFI10G15190, ORUFI01G03850,
ORUFI02G36930, ORUFI06G08290, ORUFI03G15330, ORUFI07G09360, ORUFI11G13720, ORUFI11G22280, ORUFI01G49360, ORUFI08G24090, ORUFI06G26390, ORUFI03G07280, ORUFI01G30140, ORUFI03G42960, ORUFI05G03370, ORUFI04G14790, ORUFI10G13940, ORUFI07G25290, ORUFI06G22920, ORUFI02G01090, ORUFI12G03490, ORUFI01G22150, ORUFI10G18070, ORUFI03G27740, ORUFI12G13220, ORUFI02G06810, ORUFI05G03650,
ORUFI01G35280, ORUFI01G26610, ORUFI04G28390, ORUFI05G28090, ORUFI01G31020, ORUFI01G24190, ORUFI07G08920, ORUFI05G00640, ORUFI01G13700, ORUFI07G14710, ORUFI02G13040, ORUFI06G08380, ORUFI01G45770, ORUFI09G08640, ORUFI05G09620, ORUFI08G12310, ORUFI02G03660, ORUFI04G05530, ORUFI03G18550, ORUFI06G07650, ORUFI02G38050, ORUFI04G24810, ORUFI06G07130, ORUFI02G37340, ORUFI06G27650,
ORUFI12G05320, ORUFI03G08460, ORUFI06G06450, ORUFI11G01700, ORUFI01G25520, ORUFI03G22710, ORUFI08G02910, ORUFI10G04240, ORUFI03G22180, ORUFI03G20830, ORUFI06G04920, ORUFI02G04560, ORUFI11G13010, ORUFI12G11620, ORUFI06G09950, ORUFI12G07310, ORUFI08G19580, ORUFI01G17530, ORUFI04G08190, ORUFI09G10810, ORUFI03G14880, ORUFI05G06590, ORUFI10G15100, ORUFI08G11500, ORUFI08G25830,
ORUFI02G09350, ORUFI03G34820, ORUFI05G23520, ORUFI04G15610, ORUFI05G15450, ORUFI01G03030, ORUFI04G26160, ORUFI04G11980, ORUFI11G03110, ORUFI04G14490, ORUFI05G03960, ORUFI07G10900, ORUFI02G18610, ORUFI02G03310, ORUFI06G02210, ORUFI06G23050, ORUFI05G30220, ORUFI08G18800, ORUFI01G19320, ORUFI01G16060, ORUFI06G07200, ORUFI04G26130, ORUFI01G38820, ORUFI07G15900, ORUFI09G16560,
ORUFI02G10770, ORUFI03G25190, ORUFI07G05850, ORUFI06G20150, ORUFI12G05110, EPlORUG00000000310, ORUFI02G30290, ORUFI03G28020, ORUFI02G33750, ORUFI11G17760, ORUFI01G26130, ORUFI02G01300, ORUFI04G24560, ORUFI07G15490, ORUFI11G22190, ORUFI06G02430, ORUFI07G04150, ORUFI07G07150, ORUFI10G09620, ORUFI09G15410, ORUFI03G05610, ORUFI12G05650, ORUFI09G17120, EPlORUG00000000232, ORUFI12G17000,
ORUFI10G08000, ORUFI02G01860, ORUFI02G07820, ORUFI08G25540, ORUFI10G11220, ORUFI03G15290, ORUFI05G04450, ORUFI03G11390, ORUFI07G14720, ORUFI03G37450, ORUFI04G20520, ORUFI02G31730, ORUFI01G11260, ORUFI01G15590, ORUFI01G06720, ORUFI09G14200, ORUFI01G32250, ORUFI05G02590, ORUFI01G23200, ORUFI10G01270, ORUFI06G04980, ORUFI12G00920, ORUFI11G05070, ORUFI11G23500, ORUFI07G04490,
ORUFI01G07640, ORUFI09G07220, ORUFI03G29220, ORUFI09G21450, ORUFI03G20970, ORUFI04G26960, ORUFI03G31290, ORUFI04G10250, ORUFI08G17780, ORUFI02G24330, ORUFI03G22080, ORUFI01G32220, ORUFI08G01450, EPlORUG00000001135, ORUFI02G18790, ORUFI06G01640, ORUFI08G21390, ORUFI02G36520, ORUFI01G12810, ORUFI06G19650, ORUFI09G16720, ORUFI03G29540, ORUFI07G18610, ORUFI11G17430, ORUFI06G19340,
ORUFI01G26040, ORUFI04G25630, ORUFI06G07660, ORUFI08G10740, ORUFI04G17880, ORUFI06G18190, ORUFI12G05590, ORUFI03G21790, ORUFI10G18380, ORUFI04G29930, ORUFI02G17700, ORUFI07G17150, ORUFI12G14190, ORUFI01G13770, ORUFI06G03340, ORUFI01G17590, ORUFI04G13730, ORUFI02G31590, ORUFI11G02430, ORUFI12G09480, ORUFI03G07660, ORUFI02G17760, ORUFI07G03440, ORUFI02G13260, ORUFI01G43250,
ORUFI11G18080, ORUFI05G17540, ORUFI03G24710, ORUFI01G08440, ORUFI02G09620, ORUFI08G05840, ORUFI06G10850, ORUFI03G29160, ORUFI08G11770, ORUFI12G18090, ORUFI03G14980, ORUFI01G06790, ORUFI07G22980, ORUFI03G42380, ORUFI12G06630, ORUFI09G20470, ORUFI03G09690, ORUFI10G13830, ORUFI02G03740, EPlORUG00000002516, ORUFI11G10620, ORUFI11G10570, ORUFI02G24770, ORUFI08G03210, ORUFI03G02640,
ORUFI02G19430, ORUFI06G03770, ORUFI01G32760, ORUFI02G06850, ORUFI07G25600, ORUFI02G05860, ORUFI01G09630, ORUFI07G18520, ORUFI04G28830, ORUFI06G09540, ORUFI03G18740, ORUFI10G17830, ORUFI07G11600, ORUFI10G12750, ORUFI08G01140, ORUFI07G01250, ORUFI06G27460, ORUFI04G30550, ORUFI06G16770, ORUFI02G37370, ORUFI10G05970, ORUFI02G19650, ORUFI02G38660, ORUFI05G05130, ORUFI05G13590,
ORUFI01G03890, ORUFI03G41470, ORUFI11G14780, ORUFI01G12240, ORUFI06G00930, ORUFI01G28630, ORUFI02G09000, ORUFI03G26000, ORUFI12G13860, ORUFI01G40240, ORUFI01G21330, ORUFI01G13460, ORUFI03G18640, ORUFI05G22150, ORUFI04G21570, ORUFI10G16230, ORUFI02G05040, ORUFI02G09920, ORUFI03G05530, ORUFI10G00460, ORUFI03G20560, ORUFI01G49060, ORUFI08G01460, ORUFI06G04930, ORUFI05G15780,
ORUFI07G07700, ORUFI11G09170, ORUFI01G37660, ORUFI10G20430, ORUFI03G39990, ORUFI03G30170, ORUFI12G17920, ORUFI05G16280, ORUFI04G17900, ORUFI01G28930, ORUFI06G19520, ORUFI02G03060, ORUFI01G39370, ORUFI06G25560, ORUFI08G01330, ORUFI05G15800, ORUFI02G03330, ORUFI08G25430, ORUFI10G08610, ORUFI04G14970, ORUFI03G22400, ORUFI08G12020, ORUFI04G31950, ORUFI07G03130, ORUFI05G21500,
ORUFI02G33350, ORUFI01G44080, ORUFI05G01640, ORUFI03G28430, ORUFI08G26090, ORUFI11G20950, ORUFI10G04800, ORUFI05G15570, ORUFI09G12020, ORUFI08G20090, ORUFI07G12940, ORUFI08G17900, ORUFI06G23760, ORUFI06G19770, ORUFI11G21390, ORUFI03G25940, ORUFI10G19180, ORUFI06G05340, EPlORUG00000000494, ORUFI03G37680, ORUFI06G26330, ORUFI01G18280, ORUFI08G14960, ORUFI09G08720, ORUFI01G00300,
ORUFI05G03570, ORUFI08G00960, ORUFI03G07850, ORUFI10G11720, ORUFI05G29040, ORUFI11G06420, ORUFI08G20000, ORUFI08G17070, ORUFI01G15520, ORUFI04G23680, ORUFI01G25940, ORUFI01G08160, ORUFI03G04920, ORUFI02G00560, ORUFI09G06660, ORUFI06G22590, ORUFI09G04930, ORUFI07G14760, ORUFI05G23150, ORUFI10G07780, ORUFI03G06250, ORUFI06G28690, ORUFI02G16300, ORUFI09G13280, ORUFI02G16730,
ORUFI01G20690, ORUFI03G31160, ORUFI10G01010, ORUFI07G16320, ORUFI11G00170, ORUFI04G18290, ORUFI12G04360, ORUFI01G14240, ORUFI08G16640, ORUFI09G05290, ORUFI02G28960, ORUFI05G19850, ORUFI01G15240, ORUFI01G48700, ORUFI09G15500, ORUFI05G23490, ORUFI03G11750, ORUFI11G05100, ORUFI02G36870, ORUFI05G20650, ORUFI07G17630, ORUFI07G24110, ORUFI01G25380, ORUFI01G45540, ORUFI03G07990
